Predicted complex KIF15-KIF18A-KIF18B-KIFBP
Organism: Homo sapiens
Complex Portal accession: CPX-16826

Components:
- KIF18B (Kinesin-like protein KIF18B, UniProt Q86Y91)
- KIF18A (Kinesin-like protein KIF18A, UniProt Q8NI77)
- KIFBP (KIF-binding protein, UniProt Q96EK5)
- KIF15 (Kinesin-like protein KIF15, UniProt Q9NS87)

hu.MAP: huMAP3_07678.1
Evidence: machine learning method evidence used in automatic assertion (ECO:0008004)